Organism: Aeromicrobium yanjiei. Proteins placed by automatic annotation (unreviewed entries).

Member: phenylacetate--CoA ligase (EC 6.2.1.30). Genes: paaF (GEV26_16590, A0A5Q2MNT0)
  2-phenylacetate + ATP + CoA = phenylacetyl-CoA + AMP + diphosphate [RHEA:20956]

Pathway: phenylacetate degradation (aromatic compound metabolism) in Aeromicrobium yanjiei.
